Organism: Homo sapiens

Predicted complexes listed under this subunit:
1. NAPEPLD, CLEC4M, [this subunit] [hu.MAP3]
2. ICAM3, CLEC4M, [this subunit] [CFinder, Compleat]

Subunit: CD209